Lipoprotein biosynthesis (N-acyl transfer) in Novimethylophilus kurashikiensis

Class: Protein modification. Proteins placed by automatic annotation (unreviewed entries).

Member: apolipoprotein N-acyltransferase (EC 2.3.1.269). Genes: lnt (NMK_3156, A0A2R5FBF9)
  N-terminal S-1,2-diacyl-sn-glyceryl-L-cysteinyl-[lipoprotein] + a glycerophospholipid = N-acyl-S-1,2-diacyl-sn-glyceryl-L-cysteinyl-[lipoprotein] + a 2-acyl-sn-glycero-3-phospholipid + H(+) [RHEA:48228]
